L-tryptophan degradation via kynurenine pathway in Roseateles depolymerans

Class: Amino-acid degradation. Proteins placed by automatic annotation (unreviewed entries).

Sub-pathway: L-kynurenine from L-tryptophan
Step 1 of 2: tryptophan 2,3-dioxygenase (EC 1.13.11.11). Genes: kynA (RD2015_3679, A0A0U3D3D9)
  L-tryptophan + O2 = N-formyl-L-kynurenine [RHEA:24536]
Step 2 of 2: arylformamidase (EC 3.5.1.9). Genes: kynB (RD2015_3677, A0A0U3N1T0)
  N-formyl-L-kynurenine + H2O = L-kynurenine + formate + H(+) [RHEA:13009]
